Ethylbenzene degradation - Rhodococcus pseudokoreensis
KEGG pathway rpsk00642
Organism: Rhodococcus pseudokoreensis (Prokaryotes > Bacteria > Actinomycetota > Rhodococcus)
Projected from a reference pathway through KEGG orthologs, so not all of it need apply to this organism.
Class: Metabolism > Xenobiotics biodegradation and metabolism

Reactions:
Benzoylacetyl-CoA => Acetyl-CoA + Benzoyl-CoA. Benzoylacetyl-CoA + CoA <=> Benzoyl-CoA + Acetyl-CoA (R05506, EC 2.3.1.16). Catalysed by acetyl-CoA acyltransferase: JWS13_07260, JWS13_12100, JWS13_13855, JWS13_16715, JWS13_18585, JWS13_19210, JWS13_19760, JWS13_20275, JWS13_23325, JWS13_27220, JWS13_29385, JWS13_29490, JWS13_29600, JWS13_30670, JWS13_31815, JWS13_33910, JWS13_43270.
2-Hydroxy-6-oxo-octa-2,4-dienoate => 2-Hydroxy-2,4-pentadienoate + Propanoate. 2-Hydroxy-6-oxo-octa-2,4-dienoate + H2O <=> 2-Hydroxy-2,4-pentadienoate + Propanoate (R05366, EC 3.7.1.-). Catalysed by 2-hydroxy-6-oxo-octa-2,4-dienoate hydrolase: JWS13_01685.
